KBase model GCF_001652565.1: Citrate cycle (TCA cycle)
Organism: Shinella sp. HZN7
11 reactions and 13 genes.
The model file names no subsystems; reactions are grouped by the subsystem or pathway that their identifiers have in BiGG, VMH, KEGG or MetaCyc, so a group may be only a fragment of its pathway.

1. (S)-malate:NAD+ oxidoreductase (rxn00248_c0), EC 1.1.1.299, 1.1.1.37
   NAD + L-Malate ⇌ NADH + Oxaloacetate + H+  (cytosol)
   Genes: shn_RS28360 and shn_RS13285 and shn_RS18640
   KEGG R00342

2. acetyl-CoA:oxaloacetate C-acetyltransferase (thioester-hydrolysing) (rxn00256_c0), EC 2.3.3.1, 2.3.3.16, 2.3.3.3
   H2O + Acetyl-CoA + Oxaloacetate → CoA + H+ + Citrate  (cytosol)
   Genes: shn_RS08640
   KEGG R00351

3. citrate hydro-lyase (cis-aconitate-forming) (rxn00974_c0), EC 4.2.1.3, 4.2.1.4
   Citrate ⇌ H2O + cis-Aconitate  (cytosol)
   Genes: shn_RS28395 and shn_RS19495
   KEGG R01325

4. isocitrate hydro-lyase (cis-aconitate-forming) (rxn01388_c0), EC 4.2.1.3
   Isocitrate ⇌ H2O + cis-Aconitate  (cytosol)
   Genes: shn_RS28395 and shn_RS19495
   KEGG R01900

5. Succinate:CoA ligase (ADP-forming) (rxn00285_c0), EC 6.2.1.5
   ATP + CoA + Succinate ⇌ ADP + Phosphate + Succinyl-CoA  (cytosol)
   Genes: shn_RS18630 and shn_RS18635
   KEGG R00405

6. succinyl-CoA:enzyme N6-(dihydrolipoyl)lysine S-succinyltransferase (rxn01872_c0), EC 2.3.1.61
   Succinyl-CoA + Dihydrolipoamide ⇌ CoA + S-Succinyldihydrolipoamide  (cytosol)
   Genes: shn_RS18620
   KEGG R02570

7. 3-Carboxy-1-hydroxypropyl-ThPP:lipoamde (rxn02376_c0), EC 1.2.4.2
   Lipoamide + 3-Carboxy-1-hydroxypropyl-ThPP ⇌ TPP + S-Succinyldihydrolipoamide  (cytosol)
   Genes: shn_RS18625
   KEGG R03316

8. 2-Oxoglutarate:Thiamin diphosphate 2-oxidoreductase(decarboxylating (rxn00441_c0), EC 1.2.4.2
   2-Oxoglutarate + TPP + H+ → CO2 + 3-Carboxy-1-hydroxypropyl-ThPP  (cytosol)
   Genes: shn_RS18625
   KEGG R00621

9. (S)-malate hydro-lyase (fumarate-forming) (rxn00799_c0), EC 4.2.1.2
   L-Malate ⇌ H2O + Fumarate  (cytosol)
   Genes: shn_RS10000
   KEGG R01082

10. Isocitrate:NADP+ oxidoreductase (decarboxylating) (rxn01387_c0), EC 1.1.1.42
   NADP + Isocitrate ⇌ NADPH + H+ + Oxalosuccinate  (cytosol)
   Genes: shn_RS08585 and shn_RS29700
   KEGG R01899

11. oxalosuccinate carboxy-lyase (2-oxoglutarate-forming) (rxn00199_c0), EC 1.1.1.42, 4.1.1.-
   H+ + Oxalosuccinate → CO2 + 2-Oxoglutarate  (cytosol)
   Genes: shn_RS29700 and shn_RS08585
   KEGG R00268

Genes: shn_RS29700, shn_RS08585, shn_RS18625, shn_RS18620, shn_RS28360, shn_RS13285, shn_RS18640, shn_RS18630, shn_RS18635, shn_RS10000, shn_RS28395, shn_RS19495, shn_RS08640